DTDP-L-rhamnose biosynthesis in Marinoscillum furvescens DSM 4134

Class: Carbohydrate biosynthesis. Proteins placed by automatic annotation (unreviewed entries).

Member: dTDP-4-dehydrorhamnose 3,5-epimerase (EC 5.1.3.13). Genes: C7460_11481 (A0A3D9L0S3), C7460_103229 (A0A3D9L9H6)
  dTDP-4-dehydro-6-deoxy-alpha-D-glucose = dTDP-4-dehydro-beta-L-rhamnose [RHEA:16969]
Member: dTDP-4-dehydrorhamnose reductase (EC 1.1.1.133). Genes: C7460_109120 (A0A3D9L2I6), C7460_101413 (A0A3D9LHB6)
  dTDP-beta-L-rhamnose + NADP(+) = dTDP-4-dehydro-beta-L-rhamnose + NADPH + H(+) [RHEA:21796]
